A KEGG organism pathway
Organism: Pseudomonas fakonensis (Prokaryotes > Bacteria > other Gammaproteobacteria > Pseudomonas)
Derived from the reference map by orthology, which does not show that the pathway is active here.

Reactions
  1-Hydroxymethylnaphthalene => 1-Naphthaldehyde. 1-Hydroxymethylnaphthalene + NAD+ <=> 1-Naphthaldehyde + NADH + H+ (R06917, EC 1.1.1.1). Catalysed by S-(hydroxymethyl)glutathione dehydrogenase / alcohol dehydrogenase: KSS94_20840; alcohol dehydrogenase: yiaY (KSS94_13440).
  (2-Naphthyl)methanol => 2-Naphthaldehyde. (2-Naphthyl)methanol + NAD+ <=> 2-Naphthaldehyde + NADH + H+ (R06927, EC 1.1.1.1). Catalysed by S-(hydroxymethyl)glutathione dehydrogenase / alcohol dehydrogenase: KSS94_20840; alcohol dehydrogenase: yiaY.

Name of this pathway: Naphthalene degradation - Pseudomonas fakonensis
KEGG pathway pfak00626
Class: Metabolism > Xenobiotics biodegradation and metabolism
